Organism: Xenopus tropicalis

Ligands in cell-cell communication lists:
- app: listed by ConnectomeDB2025; inferred from the human pair; PMID 26581893

Receptor: trpc6